Type V secretion system in Oceanimonas GK1

Genome GCF_000243075.1 (Gammaproteobacteria); 1 of 4 orthologous groups present.

- TamB, Autotransporter translocation and assembly protein TamB (COG2911): GU3_RS09410 (WP_041543086.1, 1233 aa)
Not found in this genome: FhaC (COG2831), Hia (COG5295), EstA (COG5571)
